A KEGG organism pathway
Organism: Proteus terrae subsp. cibarius (Prokaryotes > Bacteria > Enterobacteria > Proteus)
Projected from a reference pathway through KEGG orthologs, so not all of it need apply to this organism.

[Reaction sequence 1]
(1) Phosphoenolpyruvate + D-Erythrose 4-phosphate => 2-Dehydro-3-deoxy-D-arabino-heptonate 7-phosphate. Phosphoenolpyruvate + D-Erythrose 4-phosphate + H2O <=> 2-Dehydro-3-deoxy-D-arabino-heptonate 7-phosphate + Orthophosphate (R01826, EC 2.5.1.54). Catalysed by 3-deoxy-7-phosphoheptulonate synthase: F9282_08425, aroG (F9282_05125), F9282_04475.
(2) 2-Dehydro-3-deoxy-D-arabino-heptonate 7-phosphate => 3-Dehydroquinate. 2-Dehydro-3-deoxy-D-arabino-heptonate 7-phosphate <=> 3-Dehydroquinate + Orthophosphate (R03083, EC 4.2.3.4). Catalysed by 3-dehydroquinate synthase: aroB (F9282_19250).
(3) 3-Dehydroquinate <=> 3-Dehydroshikimate. 3-Dehydroquinate <=> 3-Dehydroshikimate + H2O (R03084, EC 4.2.1.10). Catalysed by 3-dehydroquinate dehydratase II: aroQ (F9282_02390).
(4) 3-Dehydroshikimate <=> Shikimate. Shikimate + NADP+ <=> 3-Dehydroshikimate + NADPH + H+ (R02413, EC 1.1.1.25). Catalysed by shikimate dehydrogenase: aroE (F9282_00835).
(5) Shikimate => Shikimate 3-phosphate. ATP + Shikimate <=> ADP + Shikimate 3-phosphate (R02412, EC 2.7.1.71). Catalysed by shikimate kinase: aroK (F9282_19245), aroL (F9282_04365).
(6) Shikimate 3-phosphate <=> 5-O-(1-Carboxyvinyl)-3-phosphoshikimate. Phosphoenolpyruvate + Shikimate 3-phosphate <=> Orthophosphate + 5-O-(1-Carboxyvinyl)-3-phosphoshikimate (R03460, EC 2.5.1.19). Catalysed by 3-phosphoshikimate 1-carboxyvinyltransferase: aroA (F9282_05800).
(7) 5-O-(1-Carboxyvinyl)-3-phosphoshikimate => Chorismate. 5-O-(1-Carboxyvinyl)-3-phosphoshikimate <=> Chorismate + Orthophosphate (R01714, EC 4.2.3.5). Catalysed by chorismate synthase: aroC (F9282_12685).

[Reaction sequence 2]
(1) Chorismate => Anthranilate. Chorismate + Ammonia <=> Anthranilate + Pyruvate + H2O (R00985, EC 4.1.3.27). Catalysed by anthranilate synthase component I: F9282_08860; anthranilate synthase component II: F9282_08855. Alternatively: Chorismate + L-Glutamine <=> Anthranilate + Pyruvate + L-Glutamate (R00986, EC 4.1.3.27). Catalysed by anthranilate synthase component I: F9282_08860; anthranilate synthase component II: F9282_08855.
(2) Anthranilate <=> N-(5-Phospho-D-ribosyl)anthranilate. N-(5-Phospho-D-ribosyl)anthranilate + Diphosphate <=> Anthranilate + 5-Phospho-alpha-D-ribose 1-diphosphate (R01073, EC 2.4.2.18). Catalysed by anthranilate phosphoribosyltransferase: trpD (F9282_08850).
(3) N-(5-Phospho-D-ribosyl)anthranilate <=> 1-(2-Carboxyphenylamino)-1-deoxy-D-ribulose 5-phosphate (R03509, EC 5.3.1.24). Catalysed by indole-3-glycerol phosphate synthase / phosphoribosylanthranilate isomerase: trpCF (F9282_08845).
(4) 1-(2-Carboxyphenylamino)-1-deoxy-D-ribulose 5-phosphate <=> Indoleglycerol phosphate. 1-(2-Carboxyphenylamino)-1-deoxy-D-ribulose 5-phosphate <=> Indoleglycerol phosphate + CO2 + H2O (R03508, EC 4.1.1.48). Catalysed by indole-3-glycerol phosphate synthase / phosphoribosylanthranilate isomerase: trpCF.
(5) Indoleglycerol phosphate <=> L-Tryptophan. L-Serine + Indoleglycerol phosphate <=> L-Tryptophan + D-Glyceraldehyde 3-phosphate + H2O (R02722, EC 4.2.1.20). Catalysed by tryptophan synthase alpha chain: trpA (F9282_08835); tryptophan synthase beta chain: trpB (F9282_08840).

[Reaction sequence 3]
(1) Chorismate <=> Prephenate (R01715, EC 5.4.99.5). Catalysed by chorismate mutase / prephenate dehydratase: pheA (F9282_04490); chorismate mutase / prephenate dehydrogenase: tyrA (F9282_04480).
(2) Prephenate => Phenylpyruvate. Prephenate <=> Phenylpyruvate + H2O + CO2 (R01373, EC 4.2.1.51). Catalysed by chorismate mutase / prephenate dehydratase: pheA.
(3) Phenylpyruvate <=> L-Phenylalanine. L-Phenylalanine + 2-Oxoglutarate <=> Phenylpyruvate + L-Glutamate (R00694, EC 2.6.1.1, 2.6.1.57, 2.6.1.9). Catalysed by aspartate aminotransferase: F9282_05895; histidinol-phosphate aminotransferase: hisC (F9282_05550), F9282_10540; aromatic-amino-acid transaminase: F9282_17845.

[Reaction sequence 4]
(1) Chorismate <=> Prephenate. Reaction R01715 (pheA, tyrA), as in step 1 of reaction sequence 3.
(2) Prephenate <=> 3-(4-Hydroxyphenyl)pyruvate. Prephenate + NAD+ <=> 3-(4-Hydroxyphenyl)pyruvate + CO2 + NADH + H+ (R01728, EC 1.3.1.12). Catalysed by chorismate mutase / prephenate dehydrogenase: tyrA.
(3) 3-(4-Hydroxyphenyl)pyruvate <=> L-Tyrosine. L-Tyrosine + 2-Oxoglutarate <=> 3-(4-Hydroxyphenyl)pyruvate + L-Glutamate (R00734, EC 2.6.1.1, 2.6.1.57, 2.6.1.9). Catalysed by aspartate aminotransferase: F9282_05895; histidinol-phosphate aminotransferase: hisC, F9282_10540; aromatic-amino-acid transaminase: F9282_17845.

[Further reactions]
* Prephenate => L-Arogenate. Oxaloacetate + L-Arogenate <=> L-Aspartate + Prephenate (R01731, EC 2.6.1.57). Catalysed by aromatic-amino-acid transaminase: F9282_17845.
* L-Arogenate => L-Phenylalanine. L-Arogenate <=> L-Phenylalanine + H2O + CO2 (R00691, EC 4.2.1.51). Catalysed by chorismate mutase / prephenate dehydratase: pheA.
* Indoleglycerol phosphate <=> Indole. Indoleglycerol phosphate <=> Indole + D-Glyceraldehyde 3-phosphate (R02340, EC 4.2.1.20). Catalysed by tryptophan synthase alpha chain: trpA; tryptophan synthase beta chain: trpB.
* Indole => L-Tryptophan. L-Serine + Indole <=> L-Tryptophan + H2O (R00674, EC 4.2.1.20). Catalysed by tryptophan synthase alpha chain: trpA; tryptophan synthase beta chain: trpB.

The pathway described above: Phenylalanine, tyrosine and tryptophan biosynthesis - Proteus terrae subsp. cibarius
KEGG pathway pcib00400
Class: Metabolism > Amino acid metabolism

[Modules complete in this genome]
* Shikimate pathway, phosphoenolpyruvate + erythrose-4P => chorismate (M00022)
* Tryptophan biosynthesis, chorismate => tryptophan (M00023)
* Phenylalanine biosynthesis, chorismate => phenylpyruvate => phenylalanine (M00024)
* Tyrosine biosynthesis, chorismate => HPP => tyrosine (M00025)
